Organism: Hordeum vulgare
Source: MapMan bin assignment (PLAZA 5.0)

Transferase (1):
Horvu_MOREX_2H01G148700

Alpha-1,3-glucosyltransferase (1):
Horvu_MOREX_6H01G400700

Alpha-1,2 glucosyltransferase (1):
Horvu_MOREX_2H01G525000

Flippase (1):
Horvu_MOREX_6H01G530300

ALG13-ALG14 transferase heterodimer (3):
Horvu_MOREX_4H01G438200, Horvu_MOREX_6H01G404200, Horvu_MOREX_2H01G396300

Beta-1,4-mannosyl-transferase (1):
Horvu_MOREX_4H01G447200

Alpha-1,3/1,6-mannosyltransferase (1):
Horvu_MOREX_2H01G651100

Alpha-1,2-mannosyltransferase (1):
Horvu_MOREX_5H01G115000

Alpha-1,6 mannosyltransferase (1):
Horvu_MOREX_2H01G568600

Alpha-1,3-mannosyltransferase (1):
Horvu_MOREX_3H01G098900

Alpha-1,2-mannosyltransferase (1):
Horvu_MOREX_3H01G186500

Alpha-1,3-glucosyltransferase (1):
Horvu_MOREX_4H01G273800

MapMan bin: Protein modification > glycosylation > N-linked glycosylation > dolichol-phosphate-linked oligosaccharide precursor assembly
Identifier: 18.1.1.4
Parent bin: Protein modification > glycosylation > N-linked glycosylation
Child terms with annotated genes: Protein modification > glycosylation > N-linked glycosylation > dolichol-phosphate-linked oligosaccharide precursor assembly > UDP-N-acetylglucosamine-phosphate transferase (ALG7) (1); Protein modification > glycosylation > N-linked glycosylation > dolichol-phosphate-linked oligosaccharide precursor assembly > alpha-1,3-glucosyltransferase (ALG8) (1); Protein modification > glycosylation > N-linked glycosylation > dolichol-phosphate-linked oligosaccharide precursor assembly > alpha-1,2 glucosyltransferase (ALG10) (1); Protein modification > glycosylation > N-linked glycosylation > dolichol-phosphate-linked oligosaccharide precursor assembly > flippase (RFT1) (1); Protein modification > glycosylation > N-linked glycosylation > dolichol-phosphate-linked oligosaccharide precursor assembly > ALG13-ALG14 UDP-N-acetylglucosamine transferase heterodimer (3); Protein modification > glycosylation > N-linked glycosylation > dolichol-phosphate-linked oligosaccharide precursor assembly > beta-1,4-mannosyl-transferase (ALG1) (1); Protein modification > glycosylation > N-linked glycosylation > dolichol-phosphate-linked oligosaccharide precursor assembly > alpha-1,3/1,6-mannosyltransferase (ALG2) (1); Protein modification > glycosylation > N-linked glycosylation > dolichol-phosphate-linked oligosaccharide precursor assembly > alpha-1,2-mannosyltransferase (ALG11) (1); Protein modification > glycosylation > N-linked glycosylation > dolichol-phosphate-linked oligosaccharide precursor assembly > alpha-1,6 mannosyltransferase (ALG12) (1); Protein modification > glycosylation > N-linked glycosylation > dolichol-phosphate-linked oligosaccharide precursor assembly > alpha-1,3-mannosyltransferase (ALG3) (1); Protein modification > glycosylation > N-linked glycosylation > dolichol-phosphate-linked oligosaccharide precursor assembly > alpha-1,2-mannosyltransferase (ALG9) (1); Protein modification > glycosylation > N-linked glycosylation > dolichol-phosphate-linked oligosaccharide precursor assembly > alpha-1,3-glucosyltransferase (ALG6) (1)
